Fatty acid biosynthesis in Buchnera aphidicola (Tuberolachnus salignus)

Class: Lipid metabolism. Proteins placed by automatic annotation (unreviewed entries).

Member: enoyl-[acyl-carrier-protein] reductase (NADH) (EC 1.3.1.9). Genes: fabI (BTSPAZIEG_0178, A0A170PBQ7)
  a 2,3-saturated acyl-[ACP] + NAD(+) = a (2E)-enoyl-[ACP] + NADH + H(+) [RHEA:10240]
Member: beta-ketoacyl-[acyl-carrier-protein] synthase I (EC 2.3.1.41). Genes: fabB (BTSPAZIEG_0060, A0A170PBI1)
  a fatty acyl-[ACP] + malonyl-[ACP] + H(+) = a 3-oxoacyl-[ACP] + holo-[ACP] + CO2 [RHEA:22836]
  (3Z)-decenoyl-[ACP] + malonyl-[ACP] + H(+) = 3-oxo-(5Z)-dodecenoyl-[ACP] + holo-[ACP] + CO2 [RHEA:54940]
Member: [acyl-carrier-protein] S-malonyltransferase (EC 2.3.1.39). Genes: fabD (BTSPAZIEG_0235, A0A160SW08)
  holo-[ACP] + malonyl-CoA = malonyl-[ACP] + CoA [RHEA:41792]
Other members. Genes: acpP (BTSPAZIEG_0237, A0A170PBW8)
